Pyrimidine metabolism in Bacteroides ihuae Marseille P2824
Subsystem of EMBL GEMs Bacteroides ihuae Marseille P2824, a genome-scale metabolic model of Bacteroides ihuae Marseille P2824. It holds 3 reactions and 3 genes.
The model file names no subsystems; reactions are grouped by the subsystem or pathway that their identifiers have in BiGG, VMH, KEGG or MetaCyc, so a group may be only a fragment of its pathway.

reaction | equation | compartment | EC | gene rule | PMID
DCMP deaminase | DCMP + H+ + H2O ⇌ DUMP + Ammonium | cytosol | 3.5.4.12 | WP_071145419.1 | -
ITP:cytidine 5'-phosphotransferase | Cytidine + ITP → CMP + H+ + IDP | cytosol | 2.7.1.48 | WP_071145128.1 | -
Uridine kinase (ITP:Uridine) | ITP + Uridine → H+ + IDP + UMP | cytosol | 2.7.1.48 | WP_071145128.1 or WP_071147738.1 | -

Genes: WP_071145419.1, WP_071145128.1, WP_071147738.1